Allostella sp. ATCC 35155

Carbohydrate-active enzymes of this genome, by CAZy family (locus or protein name [GenBank protein]).
Taxonomy ID: 2558175
Lineage: cellular organisms; Bacteria; Pseudomonadati; Pseudomonadota; Alphaproteobacteria; Rhodospirillales; Allostellaceae; Allostella; unclassified Allostella
Glycoside Hydrolases (GH) in 29 proteins; GlycosylTransferases (GT) in 89 proteins; Carbohydrate Esterases (CE) in 5 proteins; Carbohydrate-Binding Modules (CBM) in 5 proteins

GH1
  STAQ_38650 [BBK38787.1]
GH3
  STAQ_34190 [BBK38341.1]
GH13
  STAQ_21220 (Agla_2) [BBK37044.1]
  STAQ_21210 (Agla_1) [BBK37043.1]
  STAQ_15990 (GlgY) [BBK36521.1]
  STAQ_16040 [BBK36526.1]
  STAQ_10760 [BBK35998.1]
GH15
  STAQ_25950 [BBK37517.1]
  STAQ_10180 [BBK35940.1]
GH17
  STAQ_06400 (NdvC) [BBK35562.1]
GH17+GT2
  STAQ_37560 (NdvB) [BBK38678.1]
GH18
  STAQ_01760 [BBK35098.1]
GH19
  STAQ_41070 [BBK39029.1]
GH23
  STAQ_27520 [BBK37674.1]
  STAQ_14650 [BBK36387.1]
  STAQ_05500 [BBK35472.1]
GH77
  STAQ_16000 (MalQ) [BBK36522.1]
GH102
  STAQ_35420 [BBK38464.1]
  STAQ_48260 [BBK39748.1]
  STAQ_11870 [BBK36109.1]
GH103
  STAQ_23440 [BBK37266.1]
GH186
  STAQ_11800 (OpgG) [BBK36102.1]
GHnc+GH13
  STAQ_16050 [BBK36527.1]
GT1
  STAQ_17440 [BBK36666.1]
  STAQ_40010 [BBK38923.1]
  STAQ_17420 [BBK36664.1]
  STAQ_17430 [BBK36665.1]
  STAQ_13520 [BBK36274.1]
GT2
  STAQ_30840 [BBK38006.1]
  STAQ_42140 [BBK39136.1]
  STAQ_24210 [BBK37343.1]
  STAQ_32890 (Dpm1) [BBK38211.1]
  STAQ_17950 [BBK36717.1]
  STAQ_37870 [BBK38709.1]
  STAQ_37530 [BBK38675.1]
  STAQ_42520 [BBK39174.1]
  STAQ_48190 [BBK39741.1]
  STAQ_16120 [BBK36534.1]
  STAQ_35460 [BBK38468.1]
  STAQ_45230 [BBK39445.1]
  STAQ_48180 [BBK39740.1]
  STAQ_42410 [BBK39163.1]
  STAQ_32210 [BBK38143.1]
  STAQ_11020 (fragment) [BBK36024.1]
  STAQ_11010 [BBK36023.1]
  STAQ_10050 [BBK35927.1]
  STAQ_11810 (OpgH) [BBK36103.1]
  STAQ_09970 [BBK35919.1]
  STAQ_02710 (fragment) [BBK35193.1]
  STAQ_11080 [BBK36030.1]
  STAQ_08660 [BBK35788.1]
GT2+GTnc
  STAQ_18010 [BBK36723.1]
GT4
  STAQ_16530 [BBK36575.1]
  STAQ_39900 [BBK38912.1]
  STAQ_29080 [BBK37830.1]
  STAQ_45400 [BBK39462.1]
  STAQ_37890 [BBK38711.1]
  STAQ_32220 [BBK38144.1]
  STAQ_46590 [BBK39581.1]
  STAQ_37340 [BBK38656.1]
  STAQ_35480 [BBK38470.1]
  STAQ_48710 [BBK39793.1]
  STAQ_17990 [BBK36721.1]
  STAQ_07670 [BBK35689.1]
  STAQ_11040 [BBK36026.1]
  STAQ_11480 [BBK36070.1]
  STAQ_10540 (fragment) [BBK35976.1]
  STAQ_10090 (SypH) [BBK35931.1]
  STAQ_09980 [BBK35920.1]
  STAQ_10060 [BBK35928.1]
  STAQ_00860 [BBK35008.1]
  STAQ_09050 [BBK35827.1]
GT4+GT62
  STAQ_47840 [BBK39706.1]
GT9
  STAQ_00870 [BBK35009.1]
GT11
  STAQ_23870 (Fuct2) [BBK37309.1]
GT19
  STAQ_24040 [BBK37326.1]
GT20
  STAQ_25940 [BBK37516.1]
  STAQ_10790 [BBK36001.1]
GT26
  STAQ_01790 [BBK35101.1]
GT28
  STAQ_05710 (MurG) [BBK35493.1]
GT30
  STAQ_46570 (KdtA) [BBK39579.1]
GT32+GT2
  STAQ_28880 [BBK37810.1]
GT41
  STAQ_33200 [BBK38242.1]
  STAQ_50110 [BBK39933.1]
  STAQ_19670 [BBK36889.1]
  STAQ_50000 [BBK39922.1]
  STAQ_12780 [BBK36200.1]
  STAQ_12770 [BBK36199.1]
  STAQ_10640 [BBK35986.1]
  STAQ_12790 [BBK36201.1]
GT51
  STAQ_32500 [BBK38172.1]
  STAQ_16190 (MtgA) [BBK36541.1]
  STAQ_04770 [BBK35399.1]
  STAQ_04970 [BBK35419.1]
GT84+GH189+GH94
  STAQ_50210 [BBK39943.1]
GT119
  STAQ_00150 (RodA) [BBK34937.1]
  STAQ_05720 [BBK35494.1]
GT121
  STAQ_10080 [BBK35930.1]
GTnc
  STAQ_21310 [BBK37053.1]
  STAQ_23350 [BBK37257.1]
  STAQ_16660 (fragment) [BBK36588.1]
  STAQ_30850 [BBK38007.1]
  STAQ_37880 [BBK38710.1]
  STAQ_07410 [BBK35663.1]
  STAQ_10020 (SypN) [BBK35924.1]
  STAQ_12620 [BBK36184.1]
GTnc+GT4
  STAQ_36690 [BBK38591.1]
CE4
  STAQ_15280 [BBK36450.1]
  STAQ_47560 [BBK39678.1]
  STAQ_02730 [BBK35195.1]
CE11
  STAQ_05640 (LpxC) (fragment) [BBK35486.1]
CE14
  STAQ_10560 [BBK35978.1]
CBM48+GH13
  STAQ_16020 [BBK36524.1]
  STAQ_16010 [BBK36523.1]
  STAQ_16030 (Glgb1) [BBK36525.1]
CBM50
  STAQ_21500 [BBK37072.1]
CBM50+CBM50
  STAQ_34080 [BBK38330.1]